Vancomycin resistance - Dickeya lacustris
KEGG pathway dlc01502
Organism: Dickeya lacustris (Prokaryotes > Bacteria > Enterobacteria > Dickeya)
Projected from a reference pathway through KEGG orthologs, so not all of it need apply to this organism.
Class: Human Diseases > Drug resistance: antimicrobial

Vancomycin (VCM) is a glycopeptide antibiotic agent that inhibits the synthesis of peptidolgycan in the production of bacterial cell walls. It is active in most Gram-positive bacteria and acts by binding to the D-Ala-D-Ala C-terminus of pentapeptide, thus blocking the addition of subunits to the peptidoglycan backbone. The resistance to VCM was first described among enterococci in the late 1980s in Europe. Subsequently, vancomycin-resistant enteococci (VRE) have been observed in many countries. The genes encoding resistance are carried on plasmids that can tranfer themselves from cell to cell and on tranponsons that can jump from plamids to the chromosome. Up to now, at least six resistance operon types are characterized, namely VanA, VanB, VanC, VanD, VanE and VanG. The VanA and VanB operons are detected on plasmids or in the chromosome, whereas the rest are found in the chromosome. In addition, Streptomyces, which is non-pathogenic, non-glycopeptide-producing actinomycete, also shows high-level resistance to VCM. In Streptomyces, novel genes (vanK and vanJ) are characterized with no counterparts found in the resistance clusters of pathogenic bacteria. The expression of vancomycin resistance pathway is induced by the VanS-VanR two component system, and D-Ala-D-Lac or D-Ala-D-Ser dipsipeptides are formed in place of D-Ala-D-Ala dipeptide. Thus, VCM cannot bind to pentadepsipeptide[D-Lac] or pentadepsipeptide[D-Ser]. The D-Ala-D-Lac variation shows high levels of resistance to VCM, especially in VanA type, wheras the D-Ala-D-Ser variation shows low levels of resistance. The modified pepidoglycan can interact with cross-linking enzymes (PBPs), thus cell wall is successfully formed.

Genes
* ddlA (O1Q98_07995): D-alanine--D-alanine ligase [K01921; EC 6.3.2.4]
* alr (O1Q98_15100): alanine racemase [K01775; EC 5.1.1.1]
* murF (O1Q98_14625): UDP-N-acetylmuramoyl-tripeptide--D-alanyl-D-alanine ligase [K01929; EC 6.3.2.10]
* murG (O1Q98_14645): undecaprenyldiphospho-muramoylpentapeptide beta-N-acetylglucosaminyltransferase [K02563; EC 2.4.1.227]
